# External stimuli response > temperature > heat response > transcriptional regulator (HsfA1)

Organism: Lupinus albus
Source: MapMan bin assignment (PLAZA 5.0)

Genes assigned to this bin (4):
Lalb_Chr03g0024391, Lalb_Chr05g0228771, Lalb_Chr16g0381201, Lalb_Chr16g0392081

Identifier: 26.4.2.1
Parent bin: External stimuli response > temperature > heat response
